# Aminoacyl-tRNA biosynthesis - Thermosipho melanesiensis
KEGG pathway tme00970
Organism: Thermosipho melanesiensis (Prokaryotes > Bacteria > Thermotogota > Thermosipho)
Projected from a reference pathway through KEGG orthologs, so not all of it need apply to this organism.
Class: Genetic Information Processing > Translation

Reactions
* L-Tyrosine => L-Tyrosyl-tRNA(Tyr). ATP + L-Tyrosine + tRNA(Tyr) <=> AMP + Diphosphate + L-Tyrosyl-tRNA(Tyr) (R02918, EC 6.1.1.1). Catalysed by tyrosyl-tRNA synthetase: Tmel_0177.
* L-Alanine => L-Alanyl-tRNA. ATP + L-Alanine + tRNA(Ala) <=> AMP + Diphosphate + L-Alanyl-tRNA (R03038, EC 6.1.1.7). Catalysed by alanyl-tRNA synthetase: Tmel_1281, Tmel_0917.
* L-Arginine => L-Arginyl-tRNA(Arg). ATP + L-Arginine + tRNA(Arg) <=> AMP + Diphosphate + L-Arginyl-tRNA(Arg) (R03646, EC 6.1.1.19). Catalysed by arginyl-tRNA synthetase: Tmel_1495.
* L-Asparagine => L-Asparaginyl-tRNA(Asn). ATP + L-Asparagine + tRNA(Asn) <=> AMP + Diphosphate + L-Asparaginyl-tRNA(Asn) (R03648, EC 6.1.1.22). Catalysed by asparaginyl-tRNA synthetase: Tmel_0527.
* L-Asparaginyl-tRNA(Asn) => L-Aspartyl-tRNA(Asn). L-Asparaginyl-tRNA(Asn) + L-Glutamate + Orthophosphate + ADP <=> L-Aspartyl-tRNA(Asn) + L-Glutamine + ATP + H2O (R04212, EC 6.3.5.6). Catalysed by aspartyl-tRNA(Asn)/glutamyl-tRNA(Gln) amidotransferase subunit A: Tmel_0947; aspartyl-tRNA(Asn)/glutamyl-tRNA(Gln) amidotransferase subunit B: Tmel_0946; aspartyl-tRNA(Asn)/glutamyl-tRNA(Gln) amidotransferase subunit C: Tmel_0245.
* L-Cysteine => L-Cysteinyl-tRNA(Cys). ATP + L-Cysteine + tRNA(Cys) <=> AMP + Diphosphate + L-Cysteinyl-tRNA(Cys) (R03650, EC 6.1.1.16). Catalysed by cysteinyl-tRNA synthetase: Tmel_0064; cysteinyl-tRNA synthetase, unknown class: Tmel_0991.
* L-Glutamate => L-Glutamyl-tRNA(Gln). ATP + L-Glutamate + tRNA(Gln) <=> AMP + Diphosphate + L-Glutamyl-tRNA(Gln) (R03651, EC 6.1.1.24). Catalysed by nondiscriminating glutamyl-tRNA synthetase: Tmel_0065, Tmel_1176.
* Glutaminyl-tRNA => L-Glutamyl-tRNA(Gln). Glutaminyl-tRNA + L-Glutamate + Orthophosphate + ADP <=> L-Glutamyl-tRNA(Gln) + L-Glutamine + ATP + H2O (R03905, EC 6.3.5.7). Catalysed by aspartyl-tRNA(Asn)/glutamyl-tRNA(Gln) amidotransferase subunit A: Tmel_0947; aspartyl-tRNA(Asn)/glutamyl-tRNA(Gln) amidotransferase subunit B: Tmel_0946; aspartyl-tRNA(Asn)/glutamyl-tRNA(Gln) amidotransferase subunit C: Tmel_0245.
* Glycine => Glycyl-tRNA(Gly). ATP + Glycine + tRNA(Gly) <=> AMP + Diphosphate + Glycyl-tRNA(Gly) (R03654, EC 6.1.1.14). Catalysed by glycyl-tRNA synthetase alpha chain: Tmel_0633; glycyl-tRNA synthetase beta chain: Tmel_0632.
* L-Histidine => L-Histidyl-tRNA(His). ATP + L-Histidine + tRNA(His) <=> AMP + Diphosphate + L-Histidyl-tRNA(His) (R03655, EC 6.1.1.21). Catalysed by histidyl-tRNA synthetase: Tmel_0744.
* L-Isoleucine => L-Isoleucyl-tRNA(Ile). ATP + L-Isoleucine + tRNA(Ile) <=> AMP + Diphosphate + L-Isoleucyl-tRNA(Ile) (R03656, EC 6.1.1.5). Catalysed by isoleucyl-tRNA synthetase: Tmel_0461.
* L-Leucine => L-Leucyl-tRNA. ATP + L-Leucine + tRNA(Leu) <=> AMP + Diphosphate + L-Leucyl-tRNA (R03657, EC 6.1.1.4). Catalysed by leucyl-tRNA synthetase: Tmel_0256.
* L-Lysine => L-Lysyl-tRNA. ATP + L-Lysine + tRNA(Lys) <=> AMP + Diphosphate + L-Lysyl-tRNA (R03658, EC 6.1.1.6). Catalysed by lysyl-tRNA synthetase, class II: Tmel_1378.
* L-Methionine => L-Methionyl-tRNA. ATP + L-Methionine + tRNA(Met) <=> AMP + Diphosphate + L-Methionyl-tRNA (R03659, EC 6.1.1.10). Catalysed by methionyl-tRNA synthetase: Tmel_1187.
* L-Methionyl-tRNA + 10-Formyltetrahydrofolate <=> Tetrahydrofolate + N-Formylmethionyl-tRNA (R03940, EC 2.1.2.9). Catalysed by methionyl-tRNA formyltransferase: Tmel_0236.
* L-Phenylalanine => L-Phenylalanyl-tRNA(Phe). ATP + L-Phenylalanine + tRNA(Phe) <=> AMP + Diphosphate + L-Phenylalanyl-tRNA(Phe) (R03660, EC 6.1.1.20). Catalysed by phenylalanyl-tRNA synthetase alpha chain: Tmel_1045; phenylalanyl-tRNA synthetase beta chain: Tmel_0809.
* L-Proline => L-Prolyl-tRNA(Pro). ATP + L-Proline + tRNA(Pro) <=> AMP + Diphosphate + L-Prolyl-tRNA(Pro) (R03661, EC 6.1.1.15). Catalysed by prolyl-tRNA synthetase: Tmel_0063.
* L-Serine => L-Seryl-tRNA(Ser). ATP + L-Serine + tRNA(Ser) <=> AMP + Diphosphate + L-Seryl-tRNA(Ser) (R03662, EC 6.1.1.11). Catalysed by seryl-tRNA synthetase: Tmel_0253.
* L-Threonine => L-Threonyl-tRNA(Thr). ATP + L-Threonine + tRNA(Thr) <=> AMP + Diphosphate + L-Threonyl-tRNA(Thr) (R03663, EC 6.1.1.3). Catalysed by threonyl-tRNA synthetase: Tmel_1327.
* L-Tryptophan => L-Tryptophanyl-tRNA(Trp). ATP + L-Tryptophan + tRNA(Trp) <=> AMP + Diphosphate + L-Tryptophanyl-tRNA(Trp) (R03664, EC 6.1.1.2). Catalysed by tryptophanyl-tRNA synthetase: Tmel_0320.
* L-Valine => L-Valyl-tRNA(Val). ATP + L-Valine + tRNA(Val) <=> AMP + Diphosphate + L-Valyl-tRNA(Val) (R03665, EC 6.1.1.9). Catalysed by valyl-tRNA synthetase: Tmel_1569.
* L-Aspartate => L-Aspartyl-tRNA(Asp). tRNA(Asp) + L-Aspartate + ATP <=> L-Aspartyl-tRNA(Asp) + Diphosphate + AMP (R05577, EC 6.1.1.12). Catalysed by aspartyl-tRNA synthetase: Tmel_1620.
* L-Glutamate => L-Glutamyl-tRNA(Glu). tRNA(Glu) + L-Glutamate + ATP <=> L-Glutamyl-tRNA(Glu) + Diphosphate + AMP (R05578, EC 6.1.1.24). Catalysed by nondiscriminating glutamyl-tRNA synthetase: Tmel_0065, Tmel_1176.
* L-Serine => L-Seryl-tRNA(Sec). ATP + L-Serine + tRNA(Sec) <=> AMP + Diphosphate + L-Seryl-tRNA(Sec) (R08218, EC 6.1.1.11). Catalysed by seryl-tRNA synthetase: Tmel_0253.

Other genes on the map
* Tmel_R0006: tRNA-Ala [K14218]
* Tmel_R0005: tRNA-Ala [K14218]
* Tmel_R0029: tRNA-Ala [K14218]
* Tmel_R0034: tRNA-Ala [K14218]
* Tmel_R0051: tRNA-Arg [K14219]
* Tmel_R0037: tRNA-Arg [K14219]
* Tmel_R0011: tRNA-Arg [K14219]
* Tmel_R0009: tRNA-Arg [K14219]
* Tmel_R0017: tRNA-Arg [K14219]
* Tmel_R0023: tRNA-Asn [K14220]
* Tmel_R0025: tRNA-Asn [K14220]
* Tmel_R0001: tRNA-Asp [K14221]
* Tmel_R0002: tRNA-Asp [K14221]
* Tmel_R0040: tRNA-Cys [K14222]
* Tmel_R0054: tRNA-Gln [K14223]
* Tmel_R0018: tRNA-Gln [K14223]
* Tmel_R0050: tRNA-Glu [K14224]
* Tmel_R0061: tRNA-Glu [K14224]
* Tmel_R0064: tRNA-Gly [K14225]
* Tmel_R0008: tRNA-Gly [K14225]
* Tmel_R0045: tRNA-Gly [K14225]
* Tmel_R0010: tRNA-His [K14226]
* Tmel_R0030: tRNA-Ile [K14227]
* Tmel_R0035: tRNA-Ile [K14227]
* Tmel_R0057: tRNA-Leu [K14228]
* Tmel_R0046: tRNA-Leu [K14228]
* Tmel_R0039: tRNA-Leu [K14228]
* Tmel_R0004: tRNA-Leu [K14228]
* Tmel_R0013: tRNA-Leu [K14228]
* Tmel_R0047: tRNA-Lys [K14229]
* Tmel_R0052: tRNA-Lys [K14229]
* Tmel_R0041: tRNA-Met [K14230]
* Tmel_R0012: tRNA-Met [K14230]
* Tmel_R0022: tRNA-Met [K14230]
* Tmel_R0063: tRNA-Phe [K14231]
* Tmel_R0007: tRNA-Pro [K14232]
* Tmel_R0048: tRNA-Pro [K14232]
* Tmel_R0055: tRNA-Pro [K14232]
* Tmel_R0060: tRNA-Ser [K14233]
* Tmel_R0059: tRNA-Ser [K14233]
* Tmel_R0038: tRNA-Ser [K14233]
* Tmel_R0026: tRNA-Ser [K14233]
* Tmel_R0049: tRNA-Thr [K14234]
* Tmel_R0042: tRNA-Thr [K14234]
* Tmel_R0024: tRNA-Thr [K14234]
* Tmel_R0044: tRNA-Trp [K14235]
* Tmel_R0043: tRNA-Tyr [K14236]
* Tmel_R0053: tRNA-Val [K14237]
* Tmel_R0065: tRNA-Val [K14237]
* Tmel_R0062: tRNA-Val [K14237]
